Interleukin-1 family signaling

Organism: Mus musculus
Source: Reactome R-MMU-446652; GO: cytokine-mediated signaling pathway (GO:0019221)

Inferred computationally, by protein orthology, from the curated human pathway; names of forms and residue numbers follow that pathway's proteins.

Parent pathway: Signaling by Interleukins
Sub-pathways:
- Interleukin-38 signaling
- Interleukin-1 processing
- Interleukin-18 signaling
- Interleukin-33 signaling
- Interleukin-36 pathway
- Interleukin-1 signaling
- Interleukin-37 signaling

References, PMID: 19302047, 26185894, 18613828, 19022706

Participating genes (sub-pathways included) (111): 6972, 9704, Adrm1, Ager, Alpk1, App, Casp1, Casp8, Chuk, Ctsg, Cul1, Fbxw11, Gsdmd, Hmgb1, Ikbkb, Ikbkg, Il18, Il18bp, Il18r1, Il18rap, Il1a, Il1b, Il1f10, Il1r1, Il1r2, Il1rap, Il1rapl1, Il1rl1, Il1rl2, Il1rn, Il33, Il36a, Il36b, Il36g, Il36rn, Irak1, Irak2, Irak3, Irak4, Lrrc14, Map2k6, Map3k3, Map3k7, Map3k8, Mapk8, Myd88, N4bp1, Nfkb1, Nfkb2, Nfkbia, Nfkbib, Nkiras1, Nkiras2, Nlrc5, Nlrx1, Peli1, Peli2, Peli3, Psma1, Psma2, Psma3, Psma4, Psma5, Psma6, Psma7, Psmb1, Psmb2, Psmb3, Psmb4, Psmb5, Psmb6, Psmb7, Psmc1, Psmc2, Psmc3, Psmc4, Psmc5, Psmc6, Psmd1, Psmd11, Psmd12, Psmd13, Psmd14, Psmd2, Psmd3, Psmd6, Psmd7, Psmd8, Rbx1, Rela, Rps27a, S100b, Skp1, Sqstm1, Stat3, Tab1, Tab2, Tab3, Tbk1, Tifa, Tnip2, Tollip, Traf2, Traf6, Uba52, Ubb, Ubc, Ube2n, Ube2v1, Usp14, Usp18